Urate degradation in Bradyrhizobium archetypum

Class: Purine metabolism. Proteins placed by automatic annotation (unreviewed entries).

Sub-pathway: (S)-allantoin from urate
Step 1 of 3: factor independent urate hydroxylase (EC 1.7.3.3). Genes: pucL (HCN50_03180, A0A7Y4H0W5)
  urate + O2 + H2O = 5-hydroxyisourate + H2O2 [RHEA:21368]
Step 3 of 3: 2-oxo-4-hydroxy-4-carboxy-5-ureidoimidazoline decarboxylase (EC 4.1.1.97); hydroxyisourate hydrolase (EC 3.5.2.17). Genes: uraD (HCN50_03190, A0A7Y4H0C0)
  5-hydroxy-2-oxo-4-ureido-2,5-dihydro-1H-imidazole-5-carboxylate + H(+) = (S)-allantoin + CO2 [RHEA:26301]
  5-hydroxyisourate + H2O = 5-hydroxy-2-oxo-4-ureido-2,5-dihydro-1H-imidazole-5-carboxylate + H(+) [RHEA:23736]
